Complex: Predicted complex CST7-ITIH3
Organism: Homo sapiens
Complex Portal accession: CPX-10858

Components:
CST7 (Cystatin-F, UniProt O76096)
ITIH3 (Inter-alpha-trypsin inhibitor heavy chain H3, UniProt Q06033)

hu.MAP: huMAP3_02364.1
Evidence: machine learning method evidence used in automatic assertion (ECO:0008004)